# Secondary metabolism > phenolics > flavonoid biosynthesis > aurones > aureusidin synthase

Organism: Ananas comosus
Source: MapMan bin assignment (PLAZA 5.0)

Genes assigned to this bin (4):
- LOC109719964 (polyphenol oxidase, chloroplastic-like)
- LOC109719920 (polyphenol oxidase I, chloroplastic-like)
- LOC109719965 (polyphenol oxidase, chloroplastic-like)
- LOC109719939 (polyphenol oxidase, chloroplastic-like)

Identifier: 9.2.2.8.1
Parent bin: Secondary metabolism > phenolics > flavonoid biosynthesis > aurones
